One subsystem of Naumovozyma_castellii (Yeast-Species-GEMs, models), a genome-scale metabolic model of Naumovozyma castellii: 4 reactions and 3 genes.

- 4-(phosphonooxy)-L-threonine + H2O → 4-hydroxy-L-threonine + phosphate in the cytoplasm. 4-hydroxy-L-threonine synthase (EC 4.2.3.1), encoded by NCAS0H02370 [G0VJ68_NAUCC] or NCAS0H02370 [G0VJ68_NAUCC].
- 3-phospho-hydroxypyruvate + L-glutamate → 2-oxoglutarate + 3-phospho-serine in the cytoplasm. phosphoserine transaminase (EC 2.6.1.52), encoded by G0VGA6_NAUCC.
- H2O + O-phospho-L-homoserine → L-threonine + phosphate in the cytoplasm. threonine synthase (EC 4.2.3.1), encoded by NCAS0H02370 [G0VJ68_NAUCC] or NCAS0H02370 [G0VJ68_NAUCC].
- ATP + pyridoxine → ADP + H+ + pyridoxine 5'-phosphate in the cytoplasm. pyridoxine kinase (EC 2.7.1.35), encoded by G0VHI5_NAUCC.

Subsystem: Vitamin B6 metabolism